# Glycine, serine and threonine metabolism - Oscillibacter hominis
KEGG pathway ohi00260
Organism: Oscillibacter hominis (Prokaryotes > Bacteria > Clostridia > Oscillibacter)
Genes are placed on KEGG's reference pathway by orthology. The organism may not use every step.
Only part of this genome's gene assignments is listed here.
Class: Metabolism > Amino acid metabolism

[Glycine cleavage system (module M00621, partly present)]
1) Glycine + Lipoylprotein <=> [Protein]-S8-aminomethyldihydrolipoyllysine + CO2 (R03425, EC 1.4.4.2). Catalysed by glycine cleavage system P protein (glycine dehydrogenase) subunit 1: gcvPA (H8790_00635), gcvPA (H8790_02885), gcvPA (H8790_07735), gcvPA (H8790_08455), gcvPA (H8790_11170).
2) [Protein]-S8-aminomethyldihydrolipoyllysine + Tetrahydrofolate <=> Dihydrolipoylprotein + 5,10-Methylenetetrahydrofolate + Ammonia (R04125, EC 2.1.2.10). Catalysed by glycine cleavage system T protein (aminomethyltransferase): gcvT (H8790_02895).
3) Dihydrolipoylprotein => Lipoylprotein. Dihydrolipoylprotein + NAD+ <=> Lipoylprotein + NADH + H+ (R03815, EC 1.8.1.4). Catalysed by dihydrolipoyl dehydrogenase: lpdA (H8790_00985).
4) From the substrate of step 2: Glycine + Tetrahydrofolate => Ammonia + 5,10-Methylenetetrahydrofolate. Glycine + Tetrahydrofolate + NAD+ <=> 5,10-Methylenetetrahydrofolate + Ammonia + CO2 + NADH + H+ (R01221, EC 1.4.1.27). Catalysed by glycine cleavage system P protein (glycine dehydrogenase) subunit 1: gcvPA; dihydrolipoyl dehydrogenase: lpdA; glycine cleavage system T protein (aminomethyltransferase): gcvT; glycine cleavage system H protein: gcvH (H8790_02890).

[Serine biosynthesis, glycerate-3P => serine (module M00020, partly present)]
1) 3-Phospho-D-glycerate <=> 3-Phosphonooxypyruvate. 3-Phospho-D-glycerate + NAD+ <=> 3-Phosphonooxypyruvate + NADH + H+ (R01513, EC 1.1.1.95). Catalysed by D-3-phosphoglycerate dehydrogenase / 2-oxoglutarate reductase: H8790_04705.
2) 3-Phosphonooxypyruvate <=> O-Phospho-L-serine. O-Phospho-L-serine + 2-Oxoglutarate <=> 3-Phosphonooxypyruvate + L-Glutamate (R04173, EC 2.6.1.52). Catalysed by phosphoserine aminotransferase: serC (H8790_07845).
3) O-Phospho-L-serine => L-Serine. Reaction R00582.

[Further reactions]
L-Aspartate => 4-Phospho-L-aspartate. ATP + L-Aspartate <=> ADP + 4-Phospho-L-aspartate (R00480, EC 2.7.2.4). Catalysed by aspartate kinase: H8790_07670.
4-Phospho-L-aspartate => L-Aspartate 4-semialdehyde. L-Aspartate 4-semialdehyde + Orthophosphate + NADP+ <=> 4-Phospho-L-aspartate + NADPH + H+ (R02291, EC 1.2.1.11). Catalysed by aspartate-semialdehyde dehydrogenase: asd (H8790_05985).
L-Threonine => L-2-Amino-3-oxobutanoic acid. L-Threonine + NAD+ <=> L-2-Amino-3-oxobutanoic acid + NADH + H+ (R01465, EC 1.1.1.103). Catalysed by threonine 3-dehydrogenase: tdh (H8790_08415).
L-Serine => L-Tryptophan. L-Serine + Indoleglycerol phosphate <=> L-Tryptophan + D-Glyceraldehyde 3-phosphate + H2O (R02722, EC 4.2.1.20). Catalysed by tryptophan synthase beta chain: H8790_12855.
2-Phospho-D-glycerate <=> 3-Phospho-D-glycerate (R01518, EC 5.4.2.12). Catalysed by 2,3-bisphosphoglycerate-independent phosphoglycerate mutase: apgM (H8790_05510).
